A KEGG organism pathway
Organism: Paenibacillus larvae (Prokaryotes > Bacteria > Bacilli > Paenibacillus)
Projected from a reference pathway through KEGG orthologs, so not all of it need apply to this organism.

[Genes]
ykoV (ERIC2_c03290): putative DNA repair protein YkoV [K10979]
ERIC2_c03270: DNA polymerase LigD [K01971; EC 6.5.1.1]
ERIC2_c03280: ATP-dependent DNA ligase-like protein [K01971; EC 6.5.1.1]

This pathway is Non-homologous end-joining - Paenibacillus larvae.
KEGG pathway plv03450
Class: Genetic Information Processing > Replication and repair
